Tyrosine metabolism in Enterococcus raffinosus ATCC 49464
Subsystem of AGORA2 Enterococcus raffinosus ATCC 49464, a genome-scale metabolic model of Enterococcus raffinosus ATCC 49464, version 2.01. It holds 3 reactions and 7 genes.

reaction | equation | compartment | EC | gene rule | PMID
prephenate dehydrogenase | NAD+ + Prephenate => 3-(4-hydroxyphenyl)pyruvate + CO2 + NADH | cytosol | 1.3.1.12 | UAK_RS07575 | -
Tyrosine Transaminase | 2-Oxoglutarate + L-tyrosine <=> 3-(4-hydroxyphenyl)pyruvate + L-glutamate | cytosol | 2.6.1.1, 2.6.1.5, 2.6.1.57, 2.6.1.9 | (UAK_RS01560 or UAK_RS05480 or UAK_RS02270 or UAK_RS18435 or UAK_RS11895) or (unknown gene and UAK_RS17085) | -
PrephenateNADP+ oxidoreductase(decarboxylating) | NADP+ + Prephenate => 3-(4-hydroxyphenyl)pyruvate + CO2 + NADPH | cytosol | 1.3.1.13 | UAK_RS07575 | -